Carbohydrate metabolism > nucleotide sugar biosynthesis > UDP-D-galacturonic acid biosynthesis > salvage biosynthesis > galacturonokinase
Medicago truncatula, MapMan bin assignment (PLAZA 5.0)

Identifier: 3.13.4.2.1
Parent bin: Carbohydrate metabolism > nucleotide sugar biosynthesis > UDP-D-galacturonic acid biosynthesis > salvage biosynthesis

Genes assigned to this bin (1):
- Medtr8g101540
